Organism: Hassallia byssoidea VB512170. Proteins placed by automatic annotation (unreviewed entries).

Member: UDP-glucose--hexose-1-phosphate uridylyltransferase (EC 2.7.7.12). Genes: galT (PI95_029570, A0A846HIV0)
  alpha-D-galactose 1-phosphate + UDP-alpha-D-glucose = alpha-D-glucose 1-phosphate + UDP-alpha-D-galactose [RHEA:13989]
Member: UDP-glucose 4-epimerase (EC 5.1.3.2). Genes: galE (PI95_017100, A0A846HCB4), galE (PI95_020800, A0A846HD85), galE (PI95_029250, A0A846HJE1)
  UDP-alpha-D-glucose = UDP-alpha-D-galactose [RHEA:22168]

Pathway: galactose metabolism (carbohydrate metabolism) in Hassallia byssoidea VB512170.
